Organism: Agrilactobacillus composti DSM 18527 = JCM 14202. Proteins placed by automatic annotation (unreviewed entries).

Member: N-acetylmuramic acid 6-phosphate etherase (EC 4.2.1.126). Genes: murQ (FC83_GL001462, X0PFU6)
  N-acetyl-D-muramate 6-phosphate + H2O = N-acetyl-D-glucosamine 6-phosphate + (R)-lactate [RHEA:26410]

Pathway: N-acetylmuramate degradation (amino-sugar metabolism) in Agrilactobacillus composti DSM 18527 = JCM 14202.
